Pathway: Circadian rhythm - Phocoena phocoena (harbor porpoise)
KEGG pathway pphc04710
Organism: Phocoena phocoena (harbor porpoise) (Eukaryotes > Animals > Mammals > Artiodactyla)
Derived from the reference map by orthology, which does not show that the pathway is active here.
Only part of this genome's gene assignments is listed here.
Class: Organismal Systems > Environmental adaptation

[Interactions and regulation (reference wiring, genes placed by orthology)]
* RORA/RORB/RORC is linked to NFIL3, BMAL1 and CRY2/CRY1 (relation type not given).
* CREB1 is linked to PER1/PER2/PER3 (relation type not given).
* NR1D1/NR1D2 is linked to NFIL3, BMAL1 and CRY2/CRY1 (relation type not given).
* NFIL3 is linked to RORA/RORB/RORC, NR1D1/NR1D2 and PER1/PER2/PER3 (relation type not given).
* BHLHE40/BHLHE41 is linked to BMAL1 (relation type not given).
* DBP is linked to RORA/RORB/RORC, NR1D1/NR1D2 and PER1/PER2/PER3 (relation type not given).
* The complex of CRY2/CRY1 + PER2 + CSNK1D/CSNK1E is linked to the complex of BMAL1 + CLOCK/NPAS2 (relation type not given).
* The complex of BMAL1 + CLOCK/NPAS2 is linked to CRY2/CRY1, PER1/PER2/PER3, BHLHE40/BHLHE41, DBP and NR1D1/NR1D2 (relation type not given).
* CSNK1D/CSNK1E is linked to PER1/PER2/PER3 (relation type not given).
* The complex of RBX1/CUL1/SKP1 + FBXW11/BTRC is linked to PER1/PER2/PER3 (relation type not given).
* The complex of RBX1/CUL1/SKP1 + 136121007 [FBXL21] is linked to CRY2/CRY1 (relation type not given).
* 136121007 [FBXL21] is linked to FBXL3 (relation type not given).
* The complex of RBX1/CUL1/SKP1 + FBXL3 is linked to CRY2/CRY1 (relation type not given).
* PRKAA1 group (PRKAA1, PRKAA2, PRKAB2, PRKAB1, PRKAG3, PRKAG2, PRKAG1) is linked to CRY2/CRY1 (relation type not given).

[Genes]
* CLOCK (136123895): circadian locomoter output cycles kaput protein [K02223; EC 2.3.1.48]
* CRY2 (136126343): cryptochrome [K02295]
* CRY1 (136130399): cryptochrome [K02295]
* BMAL1 (136126570): aryl hydrocarbon receptor nuclear translocator-like protein 1 [K02296]
* PER2 (136125687): period circadian protein 2 [K02633]
* SKP1 (136120521): S-phase kinase-associated protein 1 [K03094]
* CUL1 (136128533): cullin 1 [K03347]
* FBXW11 (136120606): F-box and WD-40 domain protein 1/11 [K03362]
* BTRC (136136099): F-box and WD-40 domain protein 1/11 [K03362]
* NR1D1 (136138539): nuclear receptor subfamily 1 group D member 1 [K03728]
* BHLHE40 (136129135): class B basic helix-loop-helix protein 2 [K03729]
* BHLHE41 (136131135): class B basic helix-loop-helix protein 3 [K03730]
* RBX1 (136130874): E3 ubiquitin-protein ligase RBX1 [K03868; EC 2.3.2.32]
* CREB1 (136125547): cyclic AMP-responsive element-binding protein 1 [K05870]
* PRKAA1 (136121676): 5'-AMP-activated protein kinase, catalytic alpha subunit [K07198; EC 2.7.11.31]
* PRKAA2 (136138806): 5'-AMP-activated protein kinase, catalytic alpha subunit [K07198; EC 2.7.11.31]
* PRKAB2 (136127057): 5'-AMP-activated protein kinase, regulatory beta subunit [K07199]
* PRKAB1 (136132836): 5'-AMP-activated protein kinase, regulatory beta subunit [K07199]
* PRKAG3 (136125792): 5'-AMP-activated protein kinase, regulatory gamma subunit [K07200]
* PRKAG2 (136128240): 5'-AMP-activated protein kinase, regulatory gamma subunit [K07200]
* PRKAG1 (136130844): 5'-AMP-activated protein kinase, regulatory gamma subunit [K07200]
* NR1D2 (136122504): nuclear receptor subfamily 1 group D member 2 [K08531]
* RORA (136118991): RAR-related orphan receptor alpha [K08532]
* RORB (136124062): RAR-related orphan receptor beta [K08533]
* RORC (136118675): RAR-related orphan receptor gamma [K08534]
* CSNK1D (136138580): casein kinase 1, delta [K08959; EC 2.7.11.1]
* CSNK1E (136130967): casein kinase 1, epsilon [K08960; EC 2.7.11.1]
* NPAS2 (136134129): neuronal PAS domain-containing protein 2 [K09026]
* DBP (136140374): albumin D box-binding protein [K09056]
* NFIL3 (136124667): nuclear factor, interleukin 3 regulated [K09059]
* FBXL3 (136137607): F-box and leucine-rich repeat protein 3 [K10269]
* 136121007: F-box and leucine-rich repeat protein 21 [K10287]
* PER1 (136137970): period circadian protein 1 [K21944]
* PER3 (136133694): period circadian protein 3 [K21945]
